Glycerophospholipid metabolism in Brenneria alni

Class: Membrane lipid metabolism. Proteins placed by automatic annotation (unreviewed entries).

Member: glycerol-3-phosphate dehydrogenase [NAD(P)(+)] (EC 1.1.1.94); glycerol-3-phosphate dehydrogenase (NAD(+)) (EC 1.1.1.8). Genes: gpsA (BIY29_17980, A0A421DJP5)
  sn-glycerol 3-phosphate + NAD(+) = dihydroxyacetone phosphate + NADH + H(+) [RHEA:11092]
  sn-glycerol 3-phosphate + NADP(+) = dihydroxyacetone phosphate + NADPH + H(+) [RHEA:11096]
